Dopamine biosynthesis in Drosophila guanche

Class: Catecholamine biosynthesis. Proteins placed by automatic annotation (unreviewed entries).

Other members. Genes: DGUA_6G010026 (A0A3B0KGP5)
